Urea degradation in Methylotenera versatilis 301

Class: Nitrogen metabolism. Proteins placed by automatic annotation (unreviewed entries).

Sub-pathway: CO(2) and NH(3) from urea (urease route)
Step 1 of 1: urease (EC 3.5.1.5). Genes: ureA (M301_1364, D7DI62), ureB (M301_1365, D7DI63), ureC (M301_1366, D7DI64)
  urea + 2 H2O + H(+) = hydrogencarbonate + 2 NH4(+) [RHEA:20557]
